Organism: Granulicella sibirica. Proteins placed by automatic annotation (unreviewed entries).

Sub-pathway: IMP from 5-formamido-1-(5-phospho-D-ribosyl)imidazole-4-carboxamide
Step 1 of 1: IMP cyclohydrolase (EC 3.5.4.10); phosphoribosylaminoimidazolecarboxamide formyltransferase (EC 2.1.2.3). Genes: purH (GRAN_0274, A0A4V1L5U3)
  IMP + H2O = 5-formamido-1-(5-phospho-D-ribosyl)imidazole-4-carboxamide [RHEA:18445]
  (6R)-10-formyltetrahydrofolate + 5-amino-1-(5-phospho-beta-D-ribosyl)imidazole-4-carboxamide = 5-formamido-1-(5-phospho-D-ribosyl)imidazole-4-carboxamide + (6S)-5,6,7,8-tetrahydrofolate [RHEA:22192]

Sub-pathway: N(1)-(5-phospho-D-ribosyl)glycinamide from 5-phospho-alpha-D-ribose 1-diphosphate
Step 1 of 2: amidophosphoribosyltransferase (EC 2.4.2.14). Genes: purF (GRAN_1381, A0A4Q0T8Z1)
  5-phospho-beta-D-ribosylamine + L-glutamate + diphosphate = 5-phospho-alpha-D-ribose 1-diphosphate + L-glutamine + H2O [RHEA:14905]
Step 2 of 2: phosphoribosylamine--glycine ligase (EC 6.3.4.13). Genes: purD (GRAN_1386, A0A4Q0T8M8)
  5-phospho-beta-D-ribosylamine + glycine + ATP = N(1)-(5-phospho-beta-D-ribosyl)glycinamide + ADP + phosphate + H(+) [RHEA:17453]

Sub-pathway: N(2)-formyl-N(1)-(5-phospho-D-ribosyl)glycinamide from N(1)-(5-phospho-D-ribosyl)glycinamide (10-formyl THF route)
Step 1 of 1: phosphoribosylglycinamide formyltransferase 1 (EC 2.1.2.2). Genes: purN (GRAN_1027, A0A4Q0T380)
  N(1)-(5-phospho-beta-D-ribosyl)glycinamide + (6R)-10-formyltetrahydrofolate = N(2)-formyl-N(1)-(5-phospho-beta-D-ribosyl)glycinamide + (6S)-5,6,7,8-tetrahydrofolate + H(+) [RHEA:15053]

Sub-pathway: 5-amino-1-(5-phospho-D-ribosyl)imidazole from N(2)-formyl-N(1)-(5-phospho-D-ribosyl)glycinamide
Step 1 of 2: phosphoribosylformylglycinamidine synthase (EC 6.3.5.3). Genes: purL (GRAN_1380, A0A4Q0T624)
  N(2)-formyl-N(1)-(5-phospho-beta-D-ribosyl)glycinamide + L-glutamine + ATP + H2O = 2-formamido-N(1)-(5-O-phospho-beta-D-ribosyl)acetamidine + L-glutamate + ADP + phosphate + H(+) [RHEA:17129]
Step 1 of 2: phosphoribosylformylglycinamidine synthase (EC 6.3.5.3); glutaminase (EC 3.5.1.2). Genes: purQ (GRAN_3162, A0A4Q0SYL8)
  N(2)-formyl-N(1)-(5-phospho-beta-D-ribosyl)glycinamide + L-glutamine + ATP + H2O = 2-formamido-N(1)-(5-O-phospho-beta-D-ribosyl)acetamidine + L-glutamate + ADP + phosphate + H(+) [RHEA:17129]
  L-glutamine + H2O = L-glutamate + NH4(+) [RHEA:15889]
Step 2 of 2: phosphoribosylformylglycinamidine cyclo-ligase (EC 6.3.3.1). Genes: purM (GRAN_1026, A0A4Q0T7P4)
  2-formamido-N(1)-(5-O-phospho-beta-D-ribosyl)acetamidine + ATP = 5-amino-1-(5-phospho-beta-D-ribosyl)imidazole + ADP + phosphate + H(+) [RHEA:23032]

Sub-pathway: 5-amino-1-(5-phospho-D-ribosyl)imidazole-4-carboxylate from 5-amino-1-(5-phospho-D-ribosyl)imidazole (N5-CAIR route)
Step 1 of 2: 5-(carboxyamino)imidazole ribonucleotide synthase (EC 6.3.4.18). Genes: purK (GRAN_1810, A0A4Q0T741)
  5-amino-1-(5-phospho-beta-D-ribosyl)imidazole + hydrogencarbonate + ATP = 5-carboxyamino-1-(5-phospho-D-ribosyl)imidazole + ADP + phosphate + 2 H(+) [RHEA:19317]
Step 2 of 2: 5-(carboxyamino)imidazole ribonucleotide mutase (EC 5.4.99.18). Genes: purE (GRAN_1809, A0A4Q0T8Y8)
  5-carboxyamino-1-(5-phospho-D-ribosyl)imidazole + H(+) = 5-amino-1-(5-phospho-D-ribosyl)imidazole-4-carboxylate [RHEA:13193]

Sub-pathway: 5-amino-1-(5-phospho-D-ribosyl)imidazole-4-carboxamide from 5-amino-1-(5-phospho-D-ribosyl)imidazole-4-carboxylate
Step 1 of 2: phosphoribosylaminoimidazolesuccinocarboxamide synthase (EC 6.3.2.6). Genes: purC (GRAN_2322, A0A4Q0SWG8)
  5-amino-1-(5-phospho-D-ribosyl)imidazole-4-carboxylate + L-aspartate + ATP = (2S)-2-[5-amino-1-(5-phospho-beta-D-ribosyl)imidazole-4-carboxamido]succinate + ADP + phosphate + 2 H(+) [RHEA:22628]
Step 2 of 2: adenylosuccinate lyase (EC 4.3.2.2). Genes: GRAN_2484 (A0A4Q0SXN6)
  (2S)-2-[5-amino-1-(5-phospho-beta-D-ribosyl)imidazole-4-carboxamido]succinate = 5-amino-1-(5-phospho-beta-D-ribosyl)imidazole-4-carboxamide + fumarate [RHEA:23920]
  N(6)-(1,2-dicarboxyethyl)-AMP = fumarate + AMP [RHEA:16853]

Sub-pathway: formate from 10-formyl-5,6,7,8-tetrahydrofolate
Step 1 of 1: formyltetrahydrofolate deformylase (EC 3.5.1.10). Genes: purU (GRAN_1614, A0A4V1L677)
  (6R)-10-formyltetrahydrofolate + H2O = (6S)-5,6,7,8-tetrahydrofolate + formate + H(+) [RHEA:19833]

Pathway: IMP biosynthesis via de novo pathway (purine metabolism) in Granulicella sibirica.
